phaeogem Halopteris paniculata: CDP-diacylglycerol biosynthesis III
Organism: Halopteris paniculata
3 reactions and 20 genes.

1. 1-acylglycerol-3-phosphate O-acyltransferase (1-ACYLGLYCEROL-3-P-ACYLTRANSFER-RXN)
   an acyl-[acyl-carrier protein] + a 2-lysophosphatidate → a phosphatidate + a soluble [acyl-carrier protein]  (cytosol)
   Genes: (H_paniculata_contig656_14417_1) or (H_paniculata_contig1864_4609_1) or (H_paniculata_contig167_3783_1) or (H_paniculata_contig47420_11784_1) or (H_paniculata_contig836_16374_1) or (H_paniculata_contig4797_11873_1) or (H_paniculata_contig25133_6838_1) or (H_paniculata_contig728_15252_1) or (H_paniculata_contig189_4715_1) or (H_paniculata_contig9438_17189_1) or (H_paniculata_contig2224_5909_1) or (H_paniculata_contig394_10240_1) or (H_paniculata_contig48229_11920_1 and H_paniculata_contig9438_17189_1) or (H_paniculata_contig45150_11358_1)

2. CDP diglyceride pyrophosphorylase (CDPDIGLYSYN-RXN)
   CTP + a phosphatidate + H+ → a CDP-diacylglycerol + diphosphate  (cytosol)
   Genes: (H_paniculata_contig73263_15295_1) or (H_paniculata_contig5_12220_1) or (H_paniculata_contig8797_16706_1) or (H_paniculata_contig42175_10806_1 and H_paniculata_contig13390_2119_1)

3. sn-Glycerol-3-phosphate:NAD+ 2-oxidoreductase (GLYC3PDEHYDROGBIOSYN-RXN)
   glycerone phosphate + NAD(P)H + H+ → sn-glycerol 3-phosphate + NAD(P)+  (cytosol)
   Genes: H_paniculata_contig3846_10072_1

Genes: H_paniculata_contig656_14417_1, H_paniculata_contig1864_4609_1, H_paniculata_contig167_3783_1, H_paniculata_contig47420_11784_1, H_paniculata_contig836_16374_1, H_paniculata_contig4797_11873_1, H_paniculata_contig25133_6838_1, H_paniculata_contig728_15252_1, H_paniculata_contig189_4715_1, H_paniculata_contig9438_17189_1, H_paniculata_contig2224_5909_1, H_paniculata_contig394_10240_1, H_paniculata_contig48229_11920_1, H_paniculata_contig45150_11358_1, H_paniculata_contig73263_15295_1, H_paniculata_contig5_12220_1, H_paniculata_contig8797_16706_1, H_paniculata_contig42175_10806_1, H_paniculata_contig13390_2119_1, H_paniculata_contig3846_10072_1